1-deoxy-D-xylulose 5-phosphate biosynthesis in Streptomyces cinnamoneus

Class: Metabolic intermediate biosynthesis. Proteins placed by automatic annotation (unreviewed entries).

Sub-pathway: 1-deoxy-D-xylulose 5-phosphate from D-glyceraldehyde 3-phosphate and pyruvate
Step 1 of 1: 1-deoxy-D-xylulose-5-phosphate synthase (EC 2.2.1.7). Genes: dxs (BLA24_31485, A0A2G1X9U2), dxs (BLA24_33085, A0A2G1XAJ3)
  D-glyceraldehyde 3-phosphate + pyruvate + H(+) = 1-deoxy-D-xylulose 5-phosphate + CO2 [RHEA:12605]
